Response to Drought

Organism: Brassica napus
Source: Plant Reactome R-BNA-9623744

Inferred computationally, by protein orthology, from the curated rice pathway; names of forms and residue numbers follow that pathway's proteins.

Part of: Responses to stimuli: abiotic stimuli and stresses
Sub-pathways:
- HSFA7/ HSFA6B-regulatory network-induced by drought and ABA.
- Abscisic acid (ABA) mediated signaling

Participating genes (sub-pathways included) (45): CPK5-2.1, GSBRNA2T00000310001, GSBRNA2T00007380001, GSBRNA2T00014665001, GSBRNA2T00021453001, GSBRNA2T00030562001, GSBRNA2T00034904001, GSBRNA2T00036199001, GSBRNA2T00053231001, GSBRNA2T00054704001, GSBRNA2T00055967001, GSBRNA2T00060467001, GSBRNA2T00060515001, GSBRNA2T00069317001, GSBRNA2T00071495001, GSBRNA2T00082049001, GSBRNA2T00087554001, GSBRNA2T00089279001, GSBRNA2T00100066001, GSBRNA2T00102986001, GSBRNA2T00103369001, GSBRNA2T00105435001, GSBRNA2T00107833001, GSBRNA2T00111040001, GSBRNA2T00112462001, GSBRNA2T00121274001, GSBRNA2T00121390001, GSBRNA2T00122177001, GSBRNA2T00122885001, GSBRNA2T00126954001, GSBRNA2T00130771001, GSBRNA2T00131313001, GSBRNA2T00133315001, GSBRNA2T00139675001, LOC106348352, LOC106354239, LOC106363402, LOC106367632, LOC106389461, LOC106390355, LOC106400806, LOC106433264, LOC106440004, LOC111206299, LOC125587418